Pathway: Lipoic acid metabolism - Manihot esculenta (cassava)
KEGG pathway mesc00785
Organism: Manihot esculenta (cassava) (Eukaryotes > Plants > Eudicots > Spurge family)
Derived from the reference map by orthology, which does not show that the pathway is active here.
Class: Metabolism > Metabolism of cofactors and vitamins

Pyruvate oxidation, pyruvate => acetyl-CoA (module M00307, complete in this genome):
1. Pyruvate + Thiamin diphosphate => 2-(alpha-Hydroxyethyl)thiamine diphosphate. Pyruvate + Thiamin diphosphate <=> 2-(alpha-Hydroxyethyl)thiamine diphosphate + CO2 (R00014, EC 1.2.4.1). Catalysed by pyruvate dehydrogenase E1 component subunit alpha: 110614057, 110615777, 110615708, 110609304; pyruvate dehydrogenase E1 component subunit beta: 110605154, 110621156, 110602170, 110623688.
2. 2-(alpha-Hydroxyethyl)thiamine diphosphate + Enzyme N6-(lipoyl)lysine <=> [Dihydrolipoyllysine-residue acetyltransferase] S-acetyldihydrolipoyllysine + Thiamin diphosphate (R03270, EC 1.2.4.1). Catalysed by pyruvate dehydrogenase E1 component subunit alpha: 110614057, 110615777, 110615708, 110609304; pyruvate dehydrogenase E1 component subunit beta: 110605154, 110621156, 110602170, 110623688.
3. [Dihydrolipoyllysine-residue acetyltransferase] S-acetyldihydrolipoyllysine => Acetyl-CoA + Enzyme N6-(dihydrolipoyl)lysine. Acetyl-CoA + Enzyme N6-(dihydrolipoyl)lysine <=> CoA + [Dihydrolipoyllysine-residue acetyltransferase] S-acetyldihydrolipoyllysine (R02569, EC 2.3.1.12). Catalysed by pyruvate dehydrogenase E2 component (dihydrolipoyllysine-residue acetyltransferase): 110608557, 110599973, 110625504, 110624752, 110613392, 110606044.
Alternative to steps 1-3: Pyruvate => Acetyl-CoA. Pyruvate + CoA + NAD+ <=> Acetyl-CoA + CO2 + NADH + H+ (R00209, EC 1.2.1.104). Catalysed by pyruvate dehydrogenase E1 component subunit alpha: 110614057, 110615777, 110615708, 110609304; pyruvate dehydrogenase E1 component subunit beta: 110605154, 110621156, 110602170, 110623688; dihydrolipoyl dehydrogenase: 110611729, 110602122, 110612238; pyruvate dehydrogenase E2 component (dihydrolipoyllysine-residue acetyltransferase): 110608557, 110599973, 110625504, 110624752, 110613392, 110606044.
4. Enzyme N6-(dihydrolipoyl)lysine <=> Enzyme N6-(lipoyl)lysine. Enzyme N6-(dihydrolipoyl)lysine + NAD+ <=> Enzyme N6-(lipoyl)lysine + NADH + H+ (R07618, EC 1.8.1.4). Catalysed by dihydrolipoyl dehydrogenase: 110611729, 110602122, 110612238.

Lipoic acid biosynthesis, plants and bacteria, octanoyl-ACP => dihydrolipoyl-E2/H (module M00881, complete in this genome):
1. Octanoyl-[acp] => [Lipoyl-carrier protein E2]-N6-octanoyl-L-lysine. Octanoyl-[acp] + Lipoyl-carrier protein E2 <=> [Lipoyl-carrier protein E2]-N6-octanoyl-L-lysine + Acyl-carrier protein (R12427, EC 2.3.1.181). Catalysed by lipoyl(octanoyl) transferase: 110614611.
2. [Lipoyl-carrier protein E2]-N6-octanoyl-L-lysine => Enzyme N6-(dihydrolipoyl)lysine. [Lipoyl-carrier protein E2]-N6-octanoyl-L-lysine + [Fe-S] cluster scaffold protein carrying a [4Fe-4S]2+ cluster + 2 S-Adenosyl-L-methionine + 2 Reduced [2Fe-2S] ferredoxin + 8 H+ <=> Enzyme N6-(dihydrolipoyl)lysine + [Fe-S] cluster scaffold protein + 2 Hydrogen sulfide + 4 Fe2+ + 2 L-Methionine + 2 5'-Deoxyadenosine + 2 Oxidized [2Fe-2S] ferredoxin (R12423, EC 2.8.1.8). Catalysed by lipoyl synthase: 110612740, 110630235.
3. From the substrate of step 1: Octanoyl-[acp] => [Glycine cleavage system H]-N6-octanoyl-L-lysine. Octanoyl-[acp] + Glycine cleavage system H <=> [Glycine cleavage system H]-N6-octanoyl-L-lysine + Acyl-carrier protein (R12428, EC 2.3.1.181). Catalysed by lipoyl(octanoyl) transferase: 110614611; lipoyl(octanoyl) transferase 2: 110631295.
4. [Glycine cleavage system H]-N6-octanoyl-L-lysine => Dihydrolipoylprotein. [Glycine cleavage system H]-N6-octanoyl-L-lysine + [Fe-S] cluster scaffold protein carrying a [4Fe-4S]2+ cluster + 2 S-Adenosyl-L-methionine + 2 Reduced [2Fe-2S] ferredoxin + 8 H+ <=> Dihydrolipoylprotein + [Fe-S] cluster scaffold protein + 2 Hydrogen sulfide + 4 Fe2+ + 2 L-Methionine + 2 5'-Deoxyadenosine + 2 Oxidized [2Fe-2S] ferredoxin (R12424, EC 2.8.1.8). Catalysed by lipoyl synthase: 110612740, 110630235.

Glycine cleavage system (module M00621, complete in this genome):
1. Glycine + Lipoylprotein <=> [Protein]-S8-aminomethyldihydrolipoyllysine + CO2 (R03425, EC 1.4.4.2). Catalysed by glycine cleavage system P protein (glycine dehydrogenase): 110604177.
2. [Protein]-S8-aminomethyldihydrolipoyllysine + Tetrahydrofolate <=> Dihydrolipoylprotein + 5,10-Methylenetetrahydrofolate + Ammonia (R04125, EC 2.1.2.10). Catalysed by glycine cleavage system T protein (aminomethyltransferase): 110605214.
3. Dihydrolipoylprotein <=> Lipoylprotein. Dihydrolipoylprotein + NAD+ <=> Lipoylprotein + NADH + H+ (R03815, EC 1.8.1.4). Catalysed by dihydrolipoyl dehydrogenase: 110611729, 110602122, 110612238.
4. From the substrate of step 2: Glycine + Tetrahydrofolate => Ammonia + 5,10-Methylenetetrahydrofolate. Glycine + Tetrahydrofolate + NAD+ <=> 5,10-Methylenetetrahydrofolate + Ammonia + CO2 + NADH + H+ (R01221, EC 1.4.1.27). Catalysed by glycine cleavage system P protein (glycine dehydrogenase): 110604177; dihydrolipoyl dehydrogenase: 110611729, 110602122, 110612238; glycine cleavage system T protein (aminomethyltransferase): 110605214; glycine cleavage system H protein: 110601243, 110618689.

Further reactions:
Links Enzyme N6-(dihydrolipoyl)lysine + 2-Methylpropanoyl-CoA and [Dihydrolipoyllysine-residue (2-methylpropanoyl)transferase] S-(2-methylpropanoyl)dihydrolipoyllysine. 2-Methylpropanoyl-CoA + Enzyme N6-(dihydrolipoyl)lysine <=> CoA + [Dihydrolipoyllysine-residue (2-methylpropanoyl)transferase] S-(2-methylpropanoyl)dihydrolipoyllysine (R02662, EC 2.3.1.168). Catalysed by 2-oxoisovalerate dehydrogenase E2 component (dihydrolipoyl transacylase): 110612064.
Links Enzyme N6-(dihydrolipoyl)lysine + (S)-2-Methylbutanoyl-CoA and [Dihydrolipoyllysine-residue (2-methylpropanoyl)transferase] S-(2-methylbutanoyl)dihydrolipoyllysine. (S)-2-Methylbutanoyl-CoA + Enzyme N6-(dihydrolipoyl)lysine <=> CoA + [Dihydrolipoyllysine-residue (2-methylpropanoyl)transferase] S-(2-methylbutanoyl)dihydrolipoyllysine (R03174, EC 2.3.1.168). Catalysed by 2-oxoisovalerate dehydrogenase E2 component (dihydrolipoyl transacylase): 110612064.
Links Enzyme N6-(dihydrolipoyl)lysine + 3-Methylbutanoyl-CoA and [Dihydrolipoyllysine-residue (2-methylpropanoyl)transferase] S-(3-methylbutanoyl)dihydrolipoyllysine. 3-Methylbutanoyl-CoA + Enzyme N6-(dihydrolipoyl)lysine <=> CoA + [Dihydrolipoyllysine-residue (2-methylpropanoyl)transferase] S-(3-methylbutanoyl)dihydrolipoyllysine (R04097, EC 2.3.1.168). Catalysed by 2-oxoisovalerate dehydrogenase E2 component (dihydrolipoyl transacylase): 110612064.
2-Oxoglutarate + Thiamin diphosphate => 3-Carboxy-1-hydroxypropyl-ThPP. 2-Oxoglutarate + Thiamin diphosphate <=> 3-Carboxy-1-hydroxypropyl-ThPP + CO2 (R00621, EC 1.2.4.2). Catalysed by 2-oxoglutarate dehydrogenase E1 component: 110625357, 110624615, 110619690.
3-Carboxy-1-hydroxypropyl-ThPP + Enzyme N6-(lipoyl)lysine <=> [Dihydrolipoyllysine-residue succinyltransferase] S-succinyldihydrolipoyllysine + Thiamin diphosphate (R03316, EC 1.2.4.2). Catalysed by 2-oxoglutarate dehydrogenase E1 component: 110625357, 110624615, 110619690.
Links Thiamin diphosphate + 3-Methyl-2-oxobutanoic acid and 2-Methyl-1-hydroxypropyl-ThPP. 3-Methyl-2-oxobutanoic acid + Thiamin diphosphate <=> 2-Methyl-1-hydroxypropyl-ThPP + CO2 (R07599, EC 1.2.4.4). Catalysed by 2-oxoisovalerate dehydrogenase E1 component subunit alpha: 110609693, 110628193; 2-oxoisovalerate dehydrogenase E1 component subunit beta: 110602490.
Links 2-Methyl-1-hydroxypropyl-ThPP + Enzyme N6-(lipoyl)lysine and Thiamin diphosphate + [Dihydrolipoyllysine-residue (2-methylpropanoyl)transferase] S-(2-methylpropanoyl)dihydrolipoyllysine. 2-Methyl-1-hydroxypropyl-ThPP + Enzyme N6-(lipoyl)lysine <=> [Dihydrolipoyllysine-residue (2-methylpropanoyl)transferase] S-(2-methylpropanoyl)dihydrolipoyllysine + Thiamin diphosphate (R07600, EC 1.2.4.4). Catalysed by 2-oxoisovalerate dehydrogenase E1 component subunit alpha: 110609693, 110628193; 2-oxoisovalerate dehydrogenase E1 component subunit beta: 110602490.
Links Thiamin diphosphate + 4-Methyl-2-oxopentanoate and 3-Methyl-1-hydroxybutyl-ThPP. 4-Methyl-2-oxopentanoate + Thiamin diphosphate <=> 3-Methyl-1-hydroxybutyl-ThPP + CO2 (R07601, EC 1.2.4.4). Catalysed by 2-oxoisovalerate dehydrogenase E1 component subunit alpha: 110609693, 110628193; 2-oxoisovalerate dehydrogenase E1 component subunit beta: 110602490.
Links 3-Methyl-1-hydroxybutyl-ThPP + Enzyme N6-(lipoyl)lysine and Thiamin diphosphate + [Dihydrolipoyllysine-residue (2-methylpropanoyl)transferase] S-(3-methylbutanoyl)dihydrolipoyllysine. 3-Methyl-1-hydroxybutyl-ThPP + Enzyme N6-(lipoyl)lysine <=> [Dihydrolipoyllysine-residue (2-methylpropanoyl)transferase] S-(3-methylbutanoyl)dihydrolipoyllysine + Thiamin diphosphate (R07602, EC 1.2.4.4). Catalysed by 2-oxoisovalerate dehydrogenase E1 component subunit alpha: 110609693, 110628193; 2-oxoisovalerate dehydrogenase E1 component subunit beta: 110602490.
Links Thiamin diphosphate + (S)-3-Methyl-2-oxopentanoic acid and 2-Methyl-1-hydroxybutyl-ThPP. (S)-3-Methyl-2-oxopentanoic acid + Thiamin diphosphate <=> 2-Methyl-1-hydroxybutyl-ThPP + CO2 (R07603, EC 1.2.4.4). Catalysed by 2-oxoisovalerate dehydrogenase E1 component subunit alpha: 110609693, 110628193; 2-oxoisovalerate dehydrogenase E1 component subunit beta: 110602490.
Links 2-Methyl-1-hydroxybutyl-ThPP + Enzyme N6-(lipoyl)lysine and Thiamin diphosphate + [Dihydrolipoyllysine-residue (2-methylpropanoyl)transferase] S-(2-methylbutanoyl)dihydrolipoyllysine. 2-Methyl-1-hydroxybutyl-ThPP + Enzyme N6-(lipoyl)lysine <=> [Dihydrolipoyllysine-residue (2-methylpropanoyl)transferase] S-(2-methylbutanoyl)dihydrolipoyllysine + Thiamin diphosphate (R07604, EC 1.2.4.4). Catalysed by 2-oxoisovalerate dehydrogenase E1 component subunit alpha: 110609693, 110628193; 2-oxoisovalerate dehydrogenase E1 component subunit beta: 110602490.
[Dihydrolipoyllysine-residue succinyltransferase] S-glutaryldihydrolipoyllysine => Enzyme N6-(dihydrolipoyl)lysine + Glutaryl-CoA. Glutaryl-CoA + Enzyme N6-(dihydrolipoyl)lysine <=> CoA + [Dihydrolipoyllysine-residue succinyltransferase] S-glutaryldihydrolipoyllysine (R02571, EC 2.3.1.61). Catalysed by 2-oxoglutarate dehydrogenase E2 component (dihydrolipoamide succinyltransferase): 110611630, 110602201, 110607904.
[Dihydrolipoyllysine-residue succinyltransferase] S-succinyldihydrolipoyllysine => Succinyl-CoA + Enzyme N6-(dihydrolipoyl)lysine. Succinyl-CoA + Enzyme N6-(dihydrolipoyl)lysine <=> CoA + [Dihydrolipoyllysine-residue succinyltransferase] S-succinyldihydrolipoyllysine (R02570, EC 2.3.1.61). Catalysed by 2-oxoglutarate dehydrogenase E2 component (dihydrolipoamide succinyltransferase): 110611630, 110602201, 110607904.

Compounds on the reference map, across all species:
CO2; Ammonia; Pyruvate; Acetyl-CoA; 2-Oxoglutarate; Glycine; Thiamin diphosphate; Succinyl-CoA; Tetrahydrofolate; 3-Methyl-2-oxobutanoic acid; 5,10-Methylenetetrahydrofolate; 4-Methyl-2-oxopentanoate; 2-Oxoadipate; Glutaryl-CoA; 2-Methylpropanoyl-CoA; (S)-3-Methyl-2-oxopentanoic acid; [Protein]-S8-aminomethyldihydrolipoyllysine; Octanoyl-CoA; Lipoylprotein; Dihydrolipoate; 3-Methylbutanoyl-CoA; Dihydrolipoylprotein; 2-(alpha-Hydroxyethyl)thiamine diphosphate; 3-Carboxy-1-hydroxypropyl-ThPP; Octanoyl-[acp]; [Dihydrolipoyllysine-residue succinyltransferase] S-glutaryldihydrolipoyllysine; Octanoic acid; Enzyme N6-(lipoyl)lysine; Enzyme N6-(dihydrolipoyl)lysine; 3-Methyl-1-hydroxybutyl-ThPP; [Dihydrolipoyllysine-residue (2-methylpropanoyl)transferase] S-(3-methylbutanoyl)dihydrolipoyllysine; 2-Methyl-1-hydroxypropyl-ThPP; [Dihydrolipoyllysine-residue (2-methylpropanoyl)transferase] S-(2-methylpropanoyl)dihydrolipoyllysine; 2-Methyl-1-hydroxybutyl-ThPP; [Dihydrolipoyllysine-residue (2-methylpropanoyl)transferase] S-(2-methylbutanoyl)dihydrolipoyllysine; (S)-2-Methylbutanoyl-CoA; Lipoyl-AMP; (R)-Lipoate; [Dihydrolipoyllysine-residue succinyltransferase] S-succinyldihydrolipoyllysine; [Dihydrolipoyllysine-residue acetyltransferase] S-acetyldihydrolipoyllysine; [Glycine cleavage system H]-N6-octanoyl-L-lysine; [Lipoyl-carrier protein E2]-N6-octanoyl-L-lysine; Dihydrolipoyl-AMP; 4-Carboxy-1-hydroxybutyryl-ThPP

Modules complete in this genome:
Glycine cleavage system (M00621)
Pyruvate oxidation, pyruvate => acetyl-CoA (M00307)
Lipoic acid biosynthesis, plants and bacteria, octanoyl-ACP => dihydrolipoyl-E2/H (M00881)
Lipoic acid biosynthesis, eukaryotes, octanoyl-ACP => dihydrolipoyl-H (M00882)

Related pathways:
Citrate cycle (TCA cycle); Fatty acid biosynthesis; Glycine, serine and threonine metabolism; Valine, leucine and isoleucine degradation; Lysine degradation; Pyruvate metabolism
